Organism: Aythya fuligula. Proteins placed by automatic annotation (unreviewed entries).

Member: 4-hydroxybenzoate polyprenyltransferase (EC 2.5.1.39). Genes: UBIAD1 (A0A6J3E528)
  menadiol + (2E,6E,10E)-geranylgeranyl diphosphate = menaquinol-4 + diphosphate [RHEA:74083]
  all-trans-decaprenyl diphosphate + 4-hydroxybenzoate = 4-hydroxy-3-(all-trans-decaprenyl)benzoate + diphosphate [RHEA:44564]

Pathway: menaquinone biosynthesis (quinol/quinone metabolism) in Aythya fuligula.
